Path2Models BMID000000141997: Synthesis and degradation of ketone bodies
Organism: Cryptococcus neoformans var. neoformans serotype D (strain B-3501A)
4 reactions and 5 genes.
The model assigns no subsystems; reactions are grouped by the KEGG pathway of their KEGG reaction, so a group may be only a fragment of its pathway. Arrows are two-way because the pipeline did not curate directions.

reaction | equation | compartment | EC | gene rule | PMID
MNXR3946_i: succinyl-CoA:acetoacetate CoA-transferase | acetoacetate + succinyl-CoA(5-) ⇌ acetoacetyl-CoA(4-) + succinate(2-) | intracellular | 2.8.3.5 | CNBI0970 | -
MNXR341_i: Acetyl-CoA:acetyl-CoA C-acetyltransferase | CoA + acetoacetyl-CoA(4-) ⇌ 2 acetyl-CoA(4-) | intracellular | 2.3.1.16, 2.3.1.9 | CNBC1890 | -
MNXR2982_i: acetyl-CoA:acetoacetyl-CoA C-acetyltransferase (thioester-hydrolysing, carboxymethyl-forming) | H(+) + CoA + (3S)-3-hydroxy-3-methylglutaryl-CoA(5-) ⇌ acetoacetyl-CoA(4-) + H2O + acetyl-CoA(4-) | intracellular | 2.3.3.10, 4.1.3.5 | CNBC2090 or CNBG2100 | -
MNXR2984_i: (S)-3-hydroxy-3-methylglutaryl-CoA acetoacetate-lyase (acetyl-CoA-forming) | acetoacetate + acetyl-CoA(4-) ⇌ (3S)-3-hydroxy-3-methylglutaryl-CoA(5-) | intracellular | 4.1.3.4 | CNBC7020 | -